Pathway: Aminoacyl-tRNA biosynthesis - Panthera tigris altaica (Amur tiger)
KEGG pathway ptg00970
Organism: Panthera tigris altaica (Amur tiger) (Eukaryotes > Animals > Mammals > Carnivora)
Projected from a reference pathway through KEGG orthologs, so not all of it need apply to this organism.
Class: Genetic Information Processing > Translation

[Reactions]
- L-Tyrosine => L-Tyrosyl-tRNA(Tyr). ATP + L-Tyrosine + tRNA(Tyr) <=> AMP + Diphosphate + L-Tyrosyl-tRNA(Tyr) (R02918, EC 6.1.1.1). Catalysed by tyrosyl-tRNA synthetase: YARS2 (102958563), YARS (102971927).
- L-Alanine => L-Alanyl-tRNA. ATP + L-Alanine + tRNA(Ala) <=> AMP + Diphosphate + L-Alanyl-tRNA (R03038, EC 6.1.1.7). Catalysed by alanyl-tRNA synthetase: AARS2 (102950288), AARS (102964474).
- L-Arginine => L-Arginyl-tRNA(Arg). ATP + L-Arginine + tRNA(Arg) <=> AMP + Diphosphate + L-Arginyl-tRNA(Arg) (R03646, EC 6.1.1.19). Catalysed by arginyl-tRNA synthetase: RARS2 (102956631), RARS (102970668).
- L-Asparagine => L-Asparaginyl-tRNA(Asn). ATP + L-Asparagine + tRNA(Asn) <=> AMP + Diphosphate + L-Asparaginyl-tRNA(Asn) (R03648, EC 6.1.1.22). Catalysed by asparaginyl-tRNA synthetase: NARS (102951944), NARS2 (102968251).
- L-Asparaginyl-tRNA(Asn) => L-Aspartyl-tRNA(Asn). L-Asparaginyl-tRNA(Asn) + L-Glutamate + Orthophosphate + ADP <=> L-Aspartyl-tRNA(Asn) + L-Glutamine + ATP + H2O (R04212, EC 6.3.5.6). Catalysed by aspartyl-tRNA(Asn)/glutamyl-tRNA(Gln) amidotransferase subunit A: QRSL1 (102953226); aspartyl-tRNA(Asn)/glutamyl-tRNA(Gln) amidotransferase subunit B: GATB (102961499); aspartyl-tRNA(Asn)/glutamyl-tRNA(Gln) amidotransferase subunit C: GATC (102954693).
- L-Cysteine => L-Cysteinyl-tRNA(Cys). ATP + L-Cysteine + tRNA(Cys) <=> AMP + Diphosphate + L-Cysteinyl-tRNA(Cys) (R03650, EC 6.1.1.16). Catalysed by cysteinyl-tRNA synthetase: CARS (102956414), CARS2 (102965646).
- L-Glutamine => Glutaminyl-tRNA. ATP + L-Glutamine + tRNA(Gln) <=> AMP + Diphosphate + Glutaminyl-tRNA (R03652, EC 6.1.1.18). Catalysed by glutaminyl-tRNA synthetase: QARS (102971716).
- Glutaminyl-tRNA => L-Glutamyl-tRNA(Gln). Glutaminyl-tRNA + L-Glutamate + Orthophosphate + ADP <=> L-Glutamyl-tRNA(Gln) + L-Glutamine + ATP + H2O (R03905, EC 6.3.5.7). Catalysed by aspartyl-tRNA(Asn)/glutamyl-tRNA(Gln) amidotransferase subunit A: QRSL1; aspartyl-tRNA(Asn)/glutamyl-tRNA(Gln) amidotransferase subunit B: GATB; aspartyl-tRNA(Asn)/glutamyl-tRNA(Gln) amidotransferase subunit C: GATC.
- Glycine => Glycyl-tRNA(Gly). ATP + Glycine + tRNA(Gly) <=> AMP + Diphosphate + Glycyl-tRNA(Gly) (R03654, EC 6.1.1.14). Catalysed by glycyl-tRNA synthetase: GARS (102971723).
- L-Histidine => L-Histidyl-tRNA(His). ATP + L-Histidine + tRNA(His) <=> AMP + Diphosphate + L-Histidyl-tRNA(His) (R03655, EC 6.1.1.21). Catalysed by histidyl-tRNA synthetase: HARS (102957282), HARS2 (102958152).
- L-Isoleucine => L-Isoleucyl-tRNA(Ile). ATP + L-Isoleucine + tRNA(Ile) <=> AMP + Diphosphate + L-Isoleucyl-tRNA(Ile) (R03656, EC 6.1.1.5). Catalysed by isoleucyl-tRNA synthetase: IARS (102951176), IARS2 (102962568).
- L-Leucine => L-Leucyl-tRNA. ATP + L-Leucine + tRNA(Leu) <=> AMP + Diphosphate + L-Leucyl-tRNA (R03657, EC 6.1.1.4). Catalysed by leucyl-tRNA synthetase: LARS (102953507), LARS2 (102970447).
- L-Lysine => L-Lysyl-tRNA. ATP + L-Lysine + tRNA(Lys) <=> AMP + Diphosphate + L-Lysyl-tRNA (R03658, EC 6.1.1.6). Catalysed by lysyl-tRNA synthetase, class II: KARS (102955028).
- L-Methionine => L-Methionyl-tRNA. ATP + L-Methionine + tRNA(Met) <=> AMP + Diphosphate + L-Methionyl-tRNA (R03659, EC 6.1.1.10). Catalysed by methionyl-tRNA synthetase: MARS (102966200), MARS2 (102970573).
- L-Methionyl-tRNA + 10-Formyltetrahydrofolate <=> Tetrahydrofolate + N-Formylmethionyl-tRNA (R03940, EC 2.1.2.9). Catalysed by methionyl-tRNA formyltransferase: MTFMT (102961111).
- L-Phenylalanine => L-Phenylalanyl-tRNA(Phe). ATP + L-Phenylalanine + tRNA(Phe) <=> AMP + Diphosphate + L-Phenylalanyl-tRNA(Phe) (R03660, EC 6.1.1.20). Catalysed by phenylalanyl-tRNA synthetase alpha chain: FARS2 (102955550), FARSA (102964696); phenylalanyl-tRNA synthetase beta chain: FARSB (102970139).
- L-Proline => L-Prolyl-tRNA(Pro). ATP + L-Proline + tRNA(Pro) <=> AMP + Diphosphate + L-Prolyl-tRNA(Pro) (R03661, EC 6.1.1.15). Catalysed by prolyl-tRNA synthetase: PARS2 (102948651); bifunctional glutamyl/prolyl-tRNA synthetase: EPRS (102962855).
- L-Serine => L-Seryl-tRNA(Ser). ATP + L-Serine + tRNA(Ser) <=> AMP + Diphosphate + L-Seryl-tRNA(Ser) (R03662, EC 6.1.1.11). Catalysed by seryl-tRNA synthetase: SARS2 (102949379), SARS (102955667).
- L-Threonine => L-Threonyl-tRNA(Thr). ATP + L-Threonine + tRNA(Thr) <=> AMP + Diphosphate + L-Threonyl-tRNA(Thr) (R03663, EC 6.1.1.3). Catalysed by threonyl-tRNA synthetase: TARSL2 (102954056), TARS (102959761), TARS2 (102966091).
- L-Tryptophan => L-Tryptophanyl-tRNA(Trp). ATP + L-Tryptophan + tRNA(Trp) <=> AMP + Diphosphate + L-Tryptophanyl-tRNA(Trp) (R03664, EC 6.1.1.2). Catalysed by tryptophanyl-tRNA synthetase: WARS2 (102956721), WARS (102957855).
- L-Valine => L-Valyl-tRNA(Val). ATP + L-Valine + tRNA(Val) <=> AMP + Diphosphate + L-Valyl-tRNA(Val) (R03665, EC 6.1.1.9). Catalysed by valyl-tRNA synthetase: VARS2 (102961795), VARS (102962629).
- L-Aspartate => L-Aspartyl-tRNA(Asp). tRNA(Asp) + L-Aspartate + ATP <=> L-Aspartyl-tRNA(Asp) + Diphosphate + AMP (R05577, EC 6.1.1.12). Catalysed by aspartyl-tRNA synthetase: DARS2 (102950090); aspartyl-tRNA synthetase: DARS (102949579).
- L-Glutamate => L-Glutamyl-tRNA(Glu). tRNA(Glu) + L-Glutamate + ATP <=> L-Glutamyl-tRNA(Glu) + Diphosphate + AMP (R05578, EC 6.1.1.17). Catalysed by glutamyl-tRNA synthetase: EARS2 (102958543); bifunctional glutamyl/prolyl-tRNA synthetase: EPRS.
- L-Serine => L-Seryl-tRNA(Sec). ATP + L-Serine + tRNA(Sec) <=> AMP + Diphosphate + L-Seryl-tRNA(Sec) (R08218, EC 6.1.1.11). Catalysed by seryl-tRNA synthetase: SARS2, SARS.
- L-Seryl-tRNA(Sec) => O-Phosphoseryl-tRNA(Sec). L-Seryl-tRNA(Sec) + ATP <=> O-Phosphoseryl-tRNA(Sec) + ADP (R08223, EC 2.7.1.164). Catalysed by O-phosphoseryl-tRNA(Sec) kinase: PSTK (102952756).
- O-Phosphoseryl-tRNA(Sec) => L-Selenocysteinyl-tRNA(Sec). O-Phosphoseryl-tRNA(Sec) + Selenophosphoric acid + H2O <=> L-Selenocysteinyl-tRNA(Sec) + 2 Orthophosphate (R08224, EC 2.9.1.2). Catalysed by O-phospho-L-seryl-tRNASec:L-selenocysteinyl-tRNA synthase: SEPSECS (102960465).
